One subsystem of EMBL GEMs Pseudomonas saudimassiliensis, a genome-scale metabolic model of Pseudomonas saudimassiliensis: 3 reactions and 7 genes.
The model file names no subsystems; reactions are grouped by the subsystem or pathway that their identifiers have in BiGG, VMH, KEGG or MetaCyc, so a group may be only a fragment of its pathway.

1. Acyl-CoA dehydrogenase (butanoyl-CoA), EC 1.3.99.2
   Crotonoyl-CoA + H+ + NADH => Butanoyl-CoA + NAD+  (cytosol)
   Genes: WP_044498410.1 or WP_044499233.1 or WP_044501012.1

2. Acyl-CoA dehydrogenase (hexanoyl-CoA), EC 1.3.1.44
   H+ + Trans-Hex-2-enoyl-CoA + NADH => Hexanoyl-CoA (n-C6:0CoA) + NAD+  (cytosol)
   Genes: WP_044498410.1 or WP_044499233.1 or WP_044501012.1 or WP_044501374.1

3. Fatty acid  CoA ligase  tetradecanoate
   ATP + CoA + Tetradecanoate (n-C14:0) => AMP + Diphosphate + Tetradecanoyl-CoA (n-C14:0CoA)  (cytosol)
   Genes: WP_044498006.1 or WP_044498406.1 or WP_044499017.1

Genes: WP_044498410.1, WP_044499233.1, WP_044501012.1, WP_044501374.1, WP_044498006.1, WP_044498406.1, WP_044499017.1

Subsystem: Fatty Acid Degradation